Protein neddylation in Hyalella azteca

Class: Protein modification. Proteins placed by automatic annotation (unreviewed entries).

Other members. Genes: LOC108672518 (A0A8B7NPN9), LOC108673009 (A0A8B7NRC2), LOC108680873 (A0A8B7PGK5)
